Exchange/demand reaction in Aeromonas bestiarum
Subsystem of Aeromonas_bestiarum_S11_bc11_testmultiplegenomes (TheMEMOLab/SalmonMicrobialGenomeAtlas_SMGA), a genome-scale metabolic model of Aeromonas bestiarum. It holds 120 reactions.
The model file names no subsystems; reactions are grouped by the subsystem or pathway that their identifiers have in BiGG, VMH, KEGG or MetaCyc, so a group may be only a fragment of its pathway.

1. DM_atp_c_
   ATP + H2O => H+ + ADP + Phosphate  (cytosol)

Boundary reactions, cytosol, both ways: 4,5-dihydroxy-2,3-pentanedione; Biomass: total.

Boundary reactions, extracellular space, both ways: 1,5-Diaminopentane; Acetate; N-Acetyl-D-glucosamine; Adenine; Adenosylcobalamin; D-Alanine; L-Alanine; D-Alanyl-D-alanine; S-Adenosyl-L-methionine; L-Arabinose; Arbutin; L-Arginine; L-Asparagine; L-Aspartate; Biotin; Calcium; Cob(I)alamin; Cadmium; Cellobiose; Cys Gly; Choline; N,N'-diacetylchitobiose; Citrate; Chloride; CO2; Co2+; Copper; L-Cysteine; Deoxycytidine; Fe2+; Iron (Fe3+); Ferrichrome; Folate; Formate; D-Fructose; L-Fucose 1-phosphate; Fumarate; D-Glucose 6-phosphate; D-Galactose; Galactitol; D-Glucosamine; D-Glucose; L-Glutamine; L-Glutamate; Glycine; Glycine betaine; Glycerol; Glycerol 3-phosphate; glycys; H+; Hydrogen; H2O; Hexadecanoate (n-C16:0); Mercury charged 2; L-Histidine; Hypoxanthine; L-Isoleucine; Potassium; L-Leucine; L-Lysine; D-Malate; L-Malate; Maltose; Maltohexaose; Maltotriose; D-Mannose; D-Mannose 6-phosphate; Methanol; D-Methionine; L-Methionine; L-methionine-R-sulfoxide; L-Methionine Sulfoxide; Magnesium; Manganese; D-Mannitol; Sodium; Nicotinate; Ammonium; Nickel; NMN; Nitrite; Nitrate; O2; Octadecanoate (n-C18:0); Ornithine; Pb; L-Phenylalanine; Protoheme; Phosphate; pnto_R; Diphosphate; Phenylpropanoate; L-Proline; Putrescine; Pyridoxal; D-Ribose; Riboflavin; L-Rhamnose; Salicin; D-Sorbitol; L-Serine; Sulfate; Spermidine; Succinate; Sucrose; Taurine; Thiamin; L-Threonine; Trehalose; L-Tryptophan; Thiosulfate; Tetradecanoate (n-C14:0); L-Tyrosine; Uracil; L-Valine; Xanthine; Zinc.